One subsystem of EMBL GEMs Cellulophaga tyrosinoxydans DSM 21164, a genome-scale metabolic model of Cellulophaga tyrosinoxydans DSM 21164: 5 reactions and 5 genes.
The model file names no subsystems; reactions are grouped by the subsystem or pathway that their identifiers have in BiGG, VMH, KEGG or MetaCyc, so a group may be only a fragment of its pathway.

1. 4 Hydroxyphenylpyruvateoxygen oxidoreductase, EC 1.13.11.27
   3-(4-Hydroxyphenyl)pyruvate + O2 -> CO2 + Homogentisate  (cytosol)
   Genes: WP_084060373.1

2. Homogentisateoxygen 1 2 oxidoreductase  decyclizing, EC 1.13.11.5
   O2 + Homogentisate -> H+ + 4 Maleylacetoacetate  (cytosol)
   Genes: WP_084059743.1

3. Maleylacetoacetate isomerase, EC 5.2.1.2
   4 Maleylacetoacetate -> 4 Fumarylacetoacetate  (cytosol)

4. Fumarylacetoacetase, EC 3.7.1.2
   H2O + 4 Fumarylacetoacetate -> Acetoacetate + Fumarate + H+  (cytosol)
   Genes: WP_084060782.1

5. 2-hydroxyhepta-2,4-diene-1,7-dioate isomerase
   2-Hydroxyhepta-2-4-dienedioate <-> 2-Oxohept-3-ene-1,7-dioate  (cytosol)
   Genes: WP_084059327.1 or WP_084062292.1

Genes: WP_084060373.1, WP_084060782.1, WP_084059743.1, WP_084059327.1, WP_084062292.1

Subsystem: Tyrosine metabolism